MapMan bin: Protein translocation > endoplasmic reticulum > co-translational insertion system > accessory component Sec63
Species: Pisum sativum
Database: MapMan bin assignment (PLAZA 5.0)
Identifier: 23.3.1.5
Parent bin: Protein translocation > endoplasmic reticulum > co-translational insertion system

Genes assigned to this bin (1):
- Psat1g137760
